EMBL GEMs Legionella fairfieldensis ATCC 49588: Transport, Outer Membrane Porin
Organism: Legionella fairfieldensis ATCC 49588
62 reactions and 2 genes.
The model file names no subsystems; reactions are grouped by the subsystem or pathway that their identifiers have in BiGG, VMH, KEGG or MetaCyc, so a group may be only a fragment of its pathway.

1. Acetate transport via diffusion (extracellular to periplasm)
   Acetate [extracellular space] <-> Acetate [periplasm]
   Genes: WP_084273741.1

2. Adenine transport via diffusion (extracellular to periplasm)
   Adenine [extracellular space] <-> Adenine [periplasm]

3. Aminoimidazole riboside transport via diffusion extracellular to periplasm
   Aminoimidazole-riboside [extracellular space] <-> Aminoimidazole-riboside [periplasm]

4. L-asparagine transport via diffusion (extracellular to periplasm)
   L-Asparagine [extracellular space] <-> L-Asparagine [periplasm]

5. Arsenite transport via diffusion (extracellular to periplasm)
   Arsenite [extracellular space] <-> Arsenite [periplasm]

6. L-aspartate transport via diffusion (extracellular to periplasm)
   L-Aspartate [extracellular space] <-> L-Aspartate [periplasm]

7. Butyrate transport via diffusion (extracellular to periplasm)
   Butyrate (n-C4:0) [extracellular space] <-> Butyrate (n-C4:0) [periplasm]
   Genes: WP_084273741.1

8. Calcium (Ca+2) transport via diffusion (extracellular to periplasm), EC 3.6.3.8
   Calcium [extracellular space] <-> Calcium [periplasm]
   Genes: WP_084273741.1

9. Cadmium (Cd+2) transport via diffusion (extracellular to periplasm)
   Cadmium [extracellular space] <-> Cadmium [periplasm]
   Genes: WP_084273741.1

10. Chloride (Cl-1) transport via diffusion (extracellular to periplasm)
   Chloride [extracellular space] <-> Chloride [periplasm]
   Genes: WP_084273741.1

11. CO2 transport via diffusion (extracellular to periplasm)
   CO2 [extracellular space] <-> CO2 [periplasm]
   Genes: WP_084273741.1

12. Cobalt (Co+2) transport via diffusion (extracellular to periplasm)
   Co2+ [extracellular space] <-> Co2+ [periplasm]
   Genes: WP_084273741.1

13. Copper (Cu+2) transport via diffusion (extracellular to periplasm)
   Cu2+ [extracellular space] <-> Cu2+ [periplasm]
   Genes: WP_084273741.1

14. D-arabinose transport via diffusion (extracellular to periplasm)
   D Arabinose [extracellular space] <-> D Arabinose [periplasm]

15. Decanoate transport via diffusion (extracellular to periplasm)
   Decanoate (n-C10:0) [extracellular space] <-> Decanoate (n-C10:0) [periplasm]

16. Ethanol transport via diffusion (extracellular to periplasm)
   Ethanol [extracellular space] <-> Ethanol [periplasm]
   Genes: WP_084273741.1

17. Formaldehyde transport via diffusion (extracellular to periplasm)
   Formaldehyde [extracellular space] <-> Formaldehyde [periplasm]

18. Iron (II) transport via diffusion (extracellular to periplasm)
   Fe2+ [extracellular space] <-> Fe2+ [periplasm]
   Genes: WP_084273741.1

19. Iron (III) transport via diffusion (extracellular to periplasm)
   Fe3+ [extracellular space] <-> Fe3+ [periplasm]
   Genes: WP_084273741.1

20. Formate transport via diffusion (extracellular to periplasm)
   Formate [extracellular space] <-> Formate [periplasm]
   Genes: WP_084273741.1

21. Glycero-3-phosphocholine transport via diffusion (extracellular to periplasm)
   Sn-Glycero-3-phosphocholine [extracellular space] <-> Sn-Glycero-3-phosphocholine [periplasm]

22. Glycero-3-phosphoethanolamine transport via diffusion (extracellular to periplasm)
   Sn-Glycero-3-phosphoethanolamine [extracellular space] <-> Sn-Glycero-3-phosphoethanolamine [periplasm]

23. Glycero-3-phospho-1-inositol transport via diffusion (extracellular to periplasm)
   Sn-Glycero-3-phospho-1-inositol [extracellular space] <-> Sn-Glycero-3-phospho-1-inositol [periplasm]

24. Glycerophosphserine transport via diffusion (extracellular to periplasm)
   Glycerophosphoserine [extracellular space] <-> Glycerophosphoserine [periplasm]

25. D-galactarte transport via diffusion (extracellular to periplasm)
   D-Galactarate [extracellular space] <-> D-Galactarate [periplasm]

26. D-galacturonate transport via diffusion (extracellular to periplasm)
   D-Galacturonate [extracellular space] <-> D-Galacturonate [periplasm]
   Genes: WP_084273741.1

27. D-glucarate transport via diffusion (extracellular to periplasm)
   D-Glucarate [extracellular space] <-> D-Glucarate [periplasm]

28. D-glucuronat transport via diffusion (extracellular to periplasm)
   D-Glucuronate [extracellular space] <-> D-Glucuronate [periplasm]
   Genes: WP_084273741.1

29. L-glutamine transport via diffusion (extracellular to periplasm)
   L-Glutamine [extracellular space] <-> L-Glutamine [periplasm]

30. Glycerol-2-phosphate transport via diffusion (extracellular to periplasm)
   Glycerol 2-phosphate [extracellular space] <-> Glycerol 2-phosphate [periplasm]

31. Glycerol transport via diffusion (extracellular to periplasm)
   Glycerol [extracellular space] <-> Glycerol [periplasm]
   Genes: WP_084273741.1

32. H2O transport via diffusion (extracellular to periplasm)
   H2O [extracellular space] <-> H2O [periplasm]
   Genes: WP_035918798.1 or WP_084273741.1 (can also be spontaneous)

33. H2s transport via diffusion (extracellular to periplasm)
   Hydrogen sulfide [extracellular space] <-> Hydrogen sulfide [periplasm]

34. Hydrogen transport via diffusion (extracellular to periplasm)
   H2 [extracellular space] <-> H2 [periplasm]
   Genes: WP_084273741.1

35. 3-(3-hydroxyphenyl)propionate transport via diffusion (extracellular to periplasm)
   3-(3-hydroxy-phenyl)propionate [extracellular space] <-> 3-(3-hydroxy-phenyl)propionate [periplasm]

36. Proton transport via diffusion (extracellular to periplasm)
   H+ [extracellular space] <-> H+ [periplasm]
   Genes: WP_084273741.1

37. Hexanoate transport via diffusion (extracellular to periplasm)
   Hexanoate (n-C6:0) [extracellular space] <-> Hexanoate (n-C6:0) [periplasm]

38. Hypoxanthine transport via diffusion (extracellular to periplasm)
   Hypoxanthine [extracellular space] <-> Hypoxanthine [periplasm]
   Genes: WP_084273741.1

39. L-isoleucine transport via diffusion (extracellular to periplasm)
   L-Isoleucine [extracellular space] <-> L-Isoleucine [periplasm]
   Genes: WP_084273741.1

40. Potassium transport via diffusion (extracellular to periplasm)
   Potassium [extracellular space] <-> Potassium [periplasm]
   Genes: WP_084273741.1

41. L-leucine transport via diffusion (extracellular to periplasm)
   L-Leucine [extracellular space] <-> L-Leucine [periplasm]
   Genes: WP_084273741.1

42. L-lysine transport via diffusion (extracellular to periplasm)
   L-Lysine [extracellular space] <-> L-Lysine [periplasm]
   Genes: WP_084273741.1

43. Methanol transport via diffusion (extracellular to periplasm)
   Methanol [extracellular space] <-> Methanol [periplasm]
   Genes: WP_084273741.1

44. Magnesium (Mg+2) transport via diffusion (extracellular to periplasm)
   Magnesium [extracellular space] <-> Magnesium [periplasm]
   Genes: WP_084273741.1

45. Manganese (Mn+2) transport via diffusion (extracellular to periplasm)
   Mn2+ [extracellular space] <-> Mn2+ [periplasm]
   Genes: WP_084273741.1

46. Sodium transport via diffusion (extracellular to periplasm)
   Sodium [extracellular space] <-> Sodium [periplasm]
   Genes: WP_084273741.1

47. Ammonia transport via diffusion (extracellular to periplasm)
   Ammonium [extracellular space] <-> Ammonium [periplasm]
   Genes: WP_084273741.1 (can also be spontaneous)

48. Nickel transport via diffusion (extracellular to periplasm)
   Nickel [extracellular space] <-> Nickel [periplasm]
   Genes: WP_084273741.1

49. Nitrite transport via diffusion (extracellular to periplasm)
   Nitrite [extracellular space] <-> Nitrite [periplasm]
   Genes: WP_084273741.1

50. Nitrate transport via diffusion (extracellular to periplasm)
   Nitrate [extracellular space] <-> Nitrate [periplasm]
   Genes: WP_084273741.1

51. Octanoate transport via diffusion (extracellular to periplasm)
   Octanoate (n-C8:0) [extracellular space] <-> Octanoate (n-C8:0) [periplasm]

52. Phosphate transport via diffusion (extracellular to periplasm)
   Phosphate [extracellular space] <-> Phosphate [periplasm]
   Genes: WP_084273741.1

53. Propionate transport via diffusion
   Propionate (n-C3:0) [extracellular space] <-> Propionate (n-C3:0) [periplasm]
   Genes: WP_084273741.1

54. L-Prolinylglycine transport via diffusion (extracellular to periplasm)
   L-Prolinylglycine [extracellular space] <-> L-Prolinylglycine [periplasm]

55. Pyruvate transport via diffusion (extracellular to periplasm)
   Pyruvate [extracellular space] <-> Pyruvate [periplasm]
   Genes: WP_084273741.1

56. Sulfite transport via diffusion (extracellular to periplasm)
   Sulfite [extracellular space] <-> Sulfite [periplasm]
   Genes: WP_084273741.1

57. Sulfate transport via diffusion (extracellular to periplasm)
   Sulfate [extracellular space] <-> Sulfate [periplasm]
   Genes: WP_084273741.1

58. Spermidine transport via diffusion (extracellular to periplasm)
   Spermidine [extracellular space] <-> Spermidine [periplasm]

59. Thiosulfate transport via diffusion (extracellular to periplasm)
   Thiosulfate [extracellular space] <-> Thiosulfate [periplasm]
   Genes: WP_084273741.1

60. L-tyrosine transport via diffusion (extracellular to periplasm)
   L-Tyrosine [extracellular space] <-> L-Tyrosine [periplasm]

61. L-valine transport via diffusion (extracellular to periplasm)
   L-Valine [extracellular space] <-> L-Valine [periplasm]
   Genes: WP_084273741.1

62. Zinc (Zn+2) transport via diffusion (extracellular to periplasm)
   Zinc [extracellular space] <-> Zinc [periplasm]
   Genes: WP_084273741.1